A KEGG organism pathway
Organism: Pseudomonas fuscovaginae (Prokaryotes > Bacteria > other Gammaproteobacteria > Pseudomonas)
Genes are placed on KEGG's reference pathway by orthology. The organism may not use every step.
Only part of this genome's gene assignments is listed here.

Reactions:
3-Cyano-L-alanine => gamma-Glutamyl-beta-cyanoalanine. 3-Cyano-L-alanine + L-Glutamate <=> gamma-Glutamyl-beta-cyanoalanine + H2O (R03970, EC 2.3.2.2). Catalysed by gamma-glutamyltranspeptidase / glutathione hydrolase: NLK61_02705.
3-Aminopropiononitrile => gamma-Glutamyl-beta-aminopropiononitrile. 3-Aminopropiononitrile + L-Glutamate <=> gamma-Glutamyl-beta-aminopropiononitrile + H2O (R03971, EC 2.3.2.2). Catalysed by gamma-glutamyltranspeptidase / glutathione hydrolase: NLK61_02705.
Dhurrin => (S)-4-Hydroxymandelonitrile. Dhurrin + H2O <=> (S)-4-Hydroxymandelonitrile + beta-D-Glucose (R10035, EC 3.2.1.21). Catalysed by beta-glucosidase: bglX (NLK61_06210).
Glycine => Hydrogen cyanide. Glycine + 2 Acceptor <=> Hydrogen cyanide + CO2 + 2 Reduced acceptor (R05704, EC 1.4.99.5). Catalysed by hydrogen cyanide synthase HcnA: hcnA (NLK61_23355); hydrogen cyanide synthase HcnB: hcnB (NLK61_23360).
Prunasin => Mandelonitrile. Prunasin + H2O <=> Mandelonitrile + D-Glucose (R02558, EC 3.2.1.21). Catalysed by beta-glucosidase: bglX.
Amygdalin => Prunasin. Prunasin + D-Glucose <=> Amygdalin + H2O (R02985, EC 3.2.1.21). Catalysed by beta-glucosidase: bglX.
Lotaustralin => (2R)-2-Hydroxy-2-methylbutanenitrile. Lotaustralin + H2O <=> (2R)-2-Hydroxy-2-methylbutanenitrile + beta-D-Glucose (R10039, EC 3.2.1.21). Catalysed by beta-glucosidase: bglX.
Linamarin => Acetone cyanohydrin. Linamarin + H2O <=> Acetone cyanohydrin + beta-D-Glucose (R10040, EC 3.2.1.21). Catalysed by beta-glucosidase: bglX.

The pathway described above: Cyanoamino acid metabolism - Pseudomonas fuscovaginae
KEGG pathway pfuv00460
Class: Metabolism > Metabolism of other amino acids
